A KEGG organism pathway
Organism: Allochromatium vinosum (Prokaryotes > Bacteria > other Gammaproteobacteria > Allochromatium)
Genes are placed on KEGG's reference pathway by orthology. The organism may not use every step.

## Reaction sequence 1
(1) D-Glucose 1-phosphate => dTDP-glucose. dTTP + D-Glucose 1-phosphate <=> Diphosphate + dTDP-glucose (R02328, EC 2.7.7.24). Catalysed by glucose-1-phosphate thymidylyltransferase: Alvin_2735.
(2) dTDP-glucose => dTDP-4-oxo-6-deoxy-D-glucose. dTDP-glucose <=> dTDP-4-oxo-6-deoxy-D-glucose + H2O (R06513, EC 4.2.1.46). Catalysed by dTDP-glucose 4,6-dehydratase: Alvin_2734.
(3) dTDP-4-oxo-6-deoxy-D-glucose <=> dTDP-4-dehydro-beta-L-rhamnose (R06514, EC 5.1.3.13). Catalysed by dTDP-4-dehydrorhamnose 3,5-epimerase: Alvin_1935, Alvin_2736.
(4) dTDP-4-dehydro-beta-L-rhamnose => dTDP-L-rhamnose. dTDP-L-rhamnose + NADP+ <=> dTDP-4-dehydro-beta-L-rhamnose + NADPH + H+ (R02777, EC 1.1.1.133). Catalysed by dTDP-4-dehydrorhamnose reductase: Alvin_2737.

This pathway is Polyketide sugar unit biosynthesis - Allochromatium vinosum.
KEGG pathway alv00523
Class: Metabolism > Metabolism of terpenoids and polyketides

## Modules complete in this genome
* dTDP-L-Rha biosynthesis, Glc-1P => dTDP-L-Rha (M00793)
